Organism: Medicago truncatula
Source: MapMan bin assignment (PLAZA 5.0)

Genes assigned to this bin (1):
- Medtr1g063190

MapMan bin: Protein biosynthesis > ribosome biogenesis > large ribosomal subunit (LSU) > LSU processome > pre-60S ribosomal subunit nuclear export > export factor (Bud20)
Identifier: 17.1.2.2.2.3
Parent bin: Protein biosynthesis > ribosome biogenesis > large ribosomal subunit (LSU) > LSU processome > pre-60S ribosomal subunit nuclear export
